Organism: Stenotrophomonas koreensis. Proteins placed by automatic annotation (unreviewed entries).

Sub-pathway: L-seryl-tRNA(Sec) from L-serine and tRNA(Sec)
Step 1 of 1: serine--tRNA ligase (EC 6.1.1.11). Genes: serS (ABB25_09165, A0A0R0BLG4)
  tRNA(Sec) + L-serine + ATP = L-seryl-tRNA(Sec) + AMP + diphosphate + H(+) [RHEA:42580]
  tRNA(Ser) + L-serine + ATP = L-seryl-tRNA(Ser) + AMP + diphosphate + H(+) [RHEA:12292]

Pathway: selenocysteinyl-tRNA(Sec) biosynthesis (aminoacyl-trna biosynthesis) in Stenotrophomonas koreensis.
